Organism: Homo sapiens
Modification: phosphorylation
Evidence: text mining, prediction, high-throughput screens or automatic expansion of pathway diagrams; not curated as such by hand; the effect may be indirect

Proteins and sites reported downstream:
- [this protein]: Ser34 [REACH; PMID 29165041]; Ser383 [REACH; PMID 29232556]

Upstream protein: ATG4B
Protein name: Cysteine protease ATG4B